Tetrahydrofolate biosynthesis in Acetobacter fabarum

Class: Cofactor biosynthesis. Proteins placed by automatic annotation (unreviewed entries).

Sub-pathway: 2-amino-4-hydroxy-6-hydroxymethyl-7,8-dihydropteridine diphosphate from 7,8-dihydroneopterin triphosphate
Step 3 of 4: dihydroneopterin aldolase (EC 4.1.2.25). Genes: B8X00_05940 (A0A269XZG3)
  7,8-dihydroneopterin = 6-hydroxymethyl-7,8-dihydropterin + glycolaldehyde [RHEA:10540]

Sub-pathway: 7,8-dihydrofolate from 2-amino-4-hydroxy-6-hydroxymethyl-7,8-dihydropteridine diphosphate and 4-aminobenzoate
Step 2 of 2: tetrahydrofolate synthase (EC 6.3.2.17). Genes: B8X00_05335 (A0A269Y0I6)
  (6S)-5,6,7,8-tetrahydrofolyl-(gamma-L-Glu)(n) + L-glutamate + ATP = (6S)-5,6,7,8-tetrahydrofolyl-(gamma-L-Glu)(n+1) + ADP + phosphate + H(+) [RHEA:10580]

Not placed at a step:
Other members. Genes: B8X00_02795 (A0A269Y248)
